Bacterial cellulose biosynthesis in Shinella granuli

Class: Glycan metabolism. Proteins placed by automatic annotation (unreviewed entries).

Member: cellulose synthase (UDP-forming) (EC 2.4.1.12). Genes: EV665_12044 (A0A4R2CG87), EV665_101250 (A0A4R2D499)
  [(1->4)-beta-D-glucosyl](n) + UDP-alpha-D-glucose = [(1->4)-beta-D-glucosyl](n+1) + UDP + H(+) [RHEA:19929]
Other members. Genes: EV665_12043 (A0A4R2CD68), EV665_101251 (A0A4R2D4D0)
